Propanoate degradation in Motilibacter rhizosphaerae

Class: Organic acid metabolism. Proteins placed by automatic annotation (unreviewed entries).

Member: aconitate hydratase (EC 4.2.1.3). Genes: EV189_1296 (A0A4V2F4J4)
  citrate = D-threo-isocitrate [RHEA:10336]
Member: 3-isopropylmalate dehydratase (EC 4.2.1.33). Genes: leuC (EV189_2442, A0A4Q7NPL1)
  (2R,3S)-3-isopropylmalate = (2S)-2-isopropylmalate [RHEA:32287]
